Target: Enc1
Organism: Rattus norvegicus (translated from human by orthology)
Evidence: text mining, prediction, high-throughput screens or automatic expansion of pathway diagrams; not curated as such by hand
Identifier: A0A8I5Y5L9

Text-mined or predicted regulation:
1. A6IXY6 induces transcription of Enc1 [GEREDB; PMID 11691783]
2. Nfe2l2 (Nuclear factor erythroid 2-related factor 2) induces transcription of Enc1 [ExTRI; PMID 17875699]
3. Tcf7l2 induces transcription of Enc1 [TFactS, DoRothEA confidence D; PMID 11691783]
4. Transcription factors without a cited paper, each regulates transcription of Enc1: A0A8I5ZMQ8, A6IHU9, Egr1, Esr1, Ets1, Foxa1, Gata3, Mitf, Prdm14, Runx1, Tal1, Tfap2c [PAZAR, DoRothEA confidence D]; A0A8I5ZMT2, Arid3a, Eomes, Etv4, Foxm1, Gata6, Hnf4g, Nr1h2, Otx2, Pax6, Rxra, Smad3, Smad4, Tcf7, Tead4, Tp53, Zfp644 [ReMap, DoRothEA confidence D]; A0A8I6AMA1, Sox9 [ARACNe-GTEx, ReMap, DoRothEA confidence C]; Fos, Gata2 [ENCODE-proximal, PAZAR, DoRothEA confidence D]; Hnf4a [PAZAR, ReMap, DoRothEA confidence B]; Jun, Rad21 [ENCODE-proximal]